Glutamate metabolism in Brevundimonas bacteroides DSM 4726
Subsystem of AGORA2 Brevundimonas bacteroides DSM 4726, a genome-scale metabolic model of Brevundimonas bacteroides DSM 4726, version 2.01. It holds 9 reactions and 10 genes.

1. 1-pyrroline-5-carboxylate dehydrogenase, EC 1.5.1.12
   1-Pyrroline-5-carboxylate + 2 H2O + NAD+ → L-glutamate + H+ + NADH  (cytosol)
   Genes: g.240103.CDS.2435

2. Glutamine Synthetase, EC 6.3.1.2
   ATP + L-glutamate + Ammonium → ADP + L-glutamine + H+ + phosphate  (cytosol)
   Genes: g.240103.CDS.105

3. glutaminase, EC 1.4.1.13, 1.4.7.1, 3.5.1.2, 3.5.1.38, 4.3.3.6, 6.3.4.2, 6.3.5.2, 6.3.5.4, 6.3.5.5
   L-glutamine + H2O → L-glutamate + Ammonium  (cytosol)
   Genes: g.240103.CDS.2851

4. Glutamate Decarboxylase, EC 4.1.1.15
   L-glutamate + H+ → 4-Aminobutanoate + CO2  (cytosol)
   Genes: g.240103.CDS.30

5. glutamate dehydrogenase (NAD), EC 1.4.1.4
   L-glutamate + H2O + NAD+ → 2-Oxoglutarate + H+ + NADH + Ammonium  (cytosol)
   Genes: g.240103.CDS.2374

6. D-alanine transaminase, EC 2.6.1.21
   2-Oxoglutarate + D-alanine ⇌ D-Glutamate + Pyruvate  (cytosol)
   Genes: g.240103.CDS.1245

7. glutamate racemase, EC 5.1.1.3
   D-Glutamate ⇌ L-glutamate  (cytosol)
   Genes: g.240103.CDS.1046 or g.240103.CDS.428

8. L-Glutamate:NADP+ oxidoreductase (transaminating), EC 1.4.1.13
   2 L-glutamate + NADP+ ⇌ 2-Oxoglutarate + L-glutamine + H+ + NADPH  (cytosol)
   Genes: g.240103.CDS.135 and g.240103.CDS.0

9. 1-pyrroline-5-carboxylate dehydrogenase, EC 1.5.1.12
   L-Glutamate 5-semialdehyde + H2O + NAD+ → L-glutamate + 2 H+ + NADH  (cytosol)
   Genes: g.240103.CDS.2435